L-valine biosynthesis in Brachyspira pilosicoli 95/1000

Class: Amino-acid biosynthesis. Proteins placed by automatic annotation (unreviewed entries).

Sub-pathway: L-valine from pyruvate
Step 1 of 4: acetolactate synthase (EC 2.2.1.6). Genes: BP951000_0189 (D8IAL5), BP951000_0190 (D8IAL6)
  2 pyruvate + H(+) = (2S)-2-acetolactate + CO2 [RHEA:25249]
Step 2 of 4: ketol-acid reductoisomerase (NADP(+)) (EC 1.1.1.86); ketol-acid reductoisomerase [NAD(P)(+)] (EC 1.1.1.383). Genes: ilvC (BP951000_0188, D8IAL4)
  (2R)-2,3-dihydroxy-3-methylbutanoate + NADP(+) = (2S)-2-acetolactate + NADPH + H(+) [RHEA:22068]
  (2R,3R)-2,3-dihydroxy-3-methylpentanoate + NADP(+) = (S)-2-ethyl-2-hydroxy-3-oxobutanoate + NADPH + H(+) [RHEA:13493]
Step 3 of 4: dihydroxy-acid dehydratase (EC 4.2.1.9). Genes: livD (BP951000_0506, D8IBI6)
  (2R)-2,3-dihydroxy-3-methylbutanoate = 3-methyl-2-oxobutanoate + H2O [RHEA:24809]
  (2R,3R)-2,3-dihydroxy-3-methylpentanoate = (S)-3-methyl-2-oxopentanoate + H2O [RHEA:27694]
